# Glycolysis / Gluconeogenesis - Streptomyces albireticuli
KEGG pathway salj00010
Organism: Streptomyces albireticuli (Prokaryotes > Bacteria > Actinomycetota > Streptomyces)
The steps and any description are KEGG's general ones. This genome's genes are matched to them by orthology.
Class: Metabolism > Carbohydrate metabolism

[Glycolysis (Embden-Meyerhof pathway), glucose => pyruvate (module M00001, complete in this genome)]
(1) alpha-D-Glucose => alpha-D-Glucose 6-phosphate. ATP + alpha-D-Glucose <=> ADP + alpha-D-Glucose 6-phosphate (R01786, EC 2.7.1.2). Catalysed by glucokinase: glk (SMD11_0655), glk (SMD11_1407), glk (SMD11_2848), glk (SMD11_4929). Alternatively: Polyphosphate + alpha-D-Glucose <=> Polyphosphate + alpha-D-Glucose 6-phosphate (R02189, EC 2.7.1.63). Catalysed by polyphosphate glucokinase: ppgK (SMD11_2472).
(2) alpha-D-Glucose 6-phosphate <=> D-Fructose 6-phosphate (R13199, EC 5.3.1.9). Catalysed by glucose-6-phosphate isomerase: SMD11_5096.
(3) D-Fructose 6-phosphate => D-Fructose 1,6-bisphosphate. ATP + D-Fructose 6-phosphate <=> ADP + D-Fructose 1,6-bisphosphate (R00756, EC 2.7.1.11). Catalysed by ATP-dependent phosphofructokinase / diphosphate-dependent phosphofructokinase: pfkA (SMD11_2158), pfkA (SMD11_4936), pfkA (SMD11_5853).
(4) D-Fructose 1,6-bisphosphate <=> Glycerone phosphate + D-Glyceraldehyde 3-phosphate (R01068, EC 4.1.2.13). Catalysed by fructose-bisphosphate aldolase, class II: SMD11_2851, SMD11_3606.
(5) Glycerone phosphate <=> D-Glyceraldehyde 3-phosphate. D-Glyceraldehyde 3-phosphate <=> Glycerone phosphate (R01015, EC 5.3.1.1). Catalysed by triosephosphate isomerase (TIM): SMD11_5093.
(6) D-Glyceraldehyde 3-phosphate <=> 3-Phospho-D-glyceroyl phosphate. D-Glyceraldehyde 3-phosphate + Orthophosphate + NAD+ <=> 3-Phospho-D-glyceroyl phosphate + NADH + H+ (R01061, EC 1.2.1.12). Catalysed by glyceraldehyde 3-phosphate dehydrogenase (phosphorylating): SMD11_0340, SMD11_1142, SMD11_5091.
(7) 3-Phospho-D-glyceroyl phosphate <=> 3-Phospho-D-glycerate. ATP + 3-Phospho-D-glycerate <=> ADP + 3-Phospho-D-glyceroyl phosphate (R01512, EC 2.7.2.3). Catalysed by phosphoglycerate kinase: SMD11_5092.
(8) 3-Phospho-D-glycerate <=> 2-Phospho-D-glycerate. 2-Phospho-D-glycerate <=> 3-Phospho-D-glycerate (R01518, EC 5.4.2.11). Catalysed by 2,3-bisphosphoglycerate-dependent phosphoglycerate mutase: SMD11_2895; 2,3-bisphosphoglycerate-dependent phosphoglycerate mutase: gpmB (SMD11_6749).
(9) 2-Phospho-D-glycerate <=> Phosphoenolpyruvate. 2-Phospho-D-glycerate <=> Phosphoenolpyruvate + H2O (R00658, EC 4.2.1.11). Catalysed by enolase 1/2/3: SMD11_0239, SMD11_4113, SMD11_7030.
(10) Phosphoenolpyruvate => Pyruvate. ATP + Pyruvate <=> ADP + Phosphoenolpyruvate (R00200, EC 2.7.1.40). Catalysed by pyruvate kinase: SMD11_2161, SMD11_5044.

[Gluconeogenesis, oxaloacetate => fructose-6P (module M00003, complete in this genome)]
(1) Oxaloacetate => Phosphoenolpyruvate. GTP + Oxaloacetate <=> GDP + Phosphoenolpyruvate + CO2 (R00431, EC 4.1.1.32). Catalysed by phosphoenolpyruvate carboxykinase (GTP): SMD11_2531. Alternatively: ITP + Oxaloacetate <=> IDP + Phosphoenolpyruvate + CO2 (R00726, EC 4.1.1.32). Catalysed by phosphoenolpyruvate carboxykinase (GTP): SMD11_2531.
(2) Phosphoenolpyruvate <=> 2-Phospho-D-glycerate. Reaction R00658 (SMD11_0239, SMD11_4113, SMD11_7030), as in step 9 of module M00001.
(3) 2-Phospho-D-glycerate <=> 3-Phospho-D-glycerate. Reaction R01518 (SMD11_2895, gpmB), as in step 8 of module M00001.
(4) 3-Phospho-D-glycerate <=> 3-Phospho-D-glyceroyl phosphate. Reaction R01512 (SMD11_5092), as in step 7 of module M00001.
(5) 3-Phospho-D-glyceroyl phosphate <=> D-Glyceraldehyde 3-phosphate. Reaction R01061 (SMD11_0340, SMD11_1142, SMD11_5091), as in step 6 of module M00001.
(6) D-Glyceraldehyde 3-phosphate <=> Glycerone phosphate. Reaction R01015 (SMD11_5093), as in step 5 of module M00001.
(7) Glycerone phosphate + D-Glyceraldehyde 3-phosphate <=> D-Fructose 1,6-bisphosphate. Reaction R01068 (SMD11_2851, SMD11_3606), as in step 4 of module M00001.
(8) D-Fructose 1,6-bisphosphate => D-Fructose 6-phosphate. D-Fructose 1,6-bisphosphate + H2O <=> D-Fructose 6-phosphate + Orthophosphate (R00762, EC 3.1.3.11). Catalysed by fructose-1,6-bisphosphatase II: glpX (SMD11_2479).

[Pyruvate oxidation, pyruvate => acetyl-CoA (module M00307, complete in this genome)]
(1) Pyruvate + Thiamin diphosphate => 2-(alpha-Hydroxyethyl)thiamine diphosphate. Pyruvate + Thiamin diphosphate <=> 2-(alpha-Hydroxyethyl)thiamine diphosphate + CO2 (R00014, EC 1.2.4.1). Catalysed by pyruvate dehydrogenase E1 component: aceE (SMD11_0611), aceE (SMD11_4717).
(2) 2-(alpha-Hydroxyethyl)thiamine diphosphate + Enzyme N6-(lipoyl)lysine <=> [Dihydrolipoyllysine-residue acetyltransferase] S-acetyldihydrolipoyllysine + Thiamin diphosphate (R03270, EC 1.2.4.1). Catalysed by pyruvate dehydrogenase E1 component: aceE.
(3) [Dihydrolipoyllysine-residue acetyltransferase] S-acetyldihydrolipoyllysine <=> Acetyl-CoA + Enzyme N6-(dihydrolipoyl)lysine. Acetyl-CoA + Enzyme N6-(dihydrolipoyl)lysine <=> CoA + [Dihydrolipoyllysine-residue acetyltransferase] S-acetyldihydrolipoyllysine (R02569, EC 2.3.1.12). Catalysed by pyruvate dehydrogenase E2 component (dihydrolipoyllysine-residue acetyltransferase): SMD11_4880.
- Alternative to steps 1-3: Pyruvate => Acetyl-CoA. Pyruvate + CoA + NAD+ <=> Acetyl-CoA + CO2 + NADH + H+ (R00209, EC 1.2.1.104). Catalysed by pyruvate dehydrogenase E1 component: aceE; dihydrolipoyl dehydrogenase: SMD11_1501, SMD11_4881; pyruvate dehydrogenase E2 component (dihydrolipoyllysine-residue acetyltransferase): SMD11_4880. Alternatively: 2 Reduced ferredoxin + Acetyl-CoA + CO2 + 2 H+ <=> 2 Oxidized ferredoxin + Pyruvate + CoA (R01196, EC 1.2.7.11). Catalysed by 2-oxoglutarate/2-oxoacid ferredoxin oxidoreductase subunit alpha: korA (SMD11_3788); 2-oxoglutarate/2-oxoacid ferredoxin oxidoreductase subunit beta: korB (SMD11_3787).
(4) Enzyme N6-(dihydrolipoyl)lysine <=> Enzyme N6-(lipoyl)lysine. Enzyme N6-(dihydrolipoyl)lysine + NAD+ <=> Enzyme N6-(lipoyl)lysine + NADH + H+ (R07618, EC 1.8.1.4). Catalysed by dihydrolipoyl dehydrogenase: SMD11_1501, SMD11_4881.

[Further reactions]
- alpha-D-Glucose <=> beta-D-Glucose (R01602, EC 5.1.3.3). Catalysed by aldose 1-epimerase: SMD11_3604.
- beta-D-Glucose => beta-D-Glucose 6-phosphate. ATP + beta-D-Glucose <=> ADP + beta-D-Glucose 6-phosphate (R01600, EC 2.7.1.2). Catalysed by glucokinase: glk.
- beta-D-Glucose => beta-D-Glucose 6-phosphate. Polyphosphate + beta-D-Glucose <=> Polyphosphate + beta-D-Glucose 6-phosphate (R02187, EC 2.7.1.63). Catalysed by polyphosphate glucokinase: ppgK.
- alpha-D-Glucose 6-phosphate <=> beta-D-Glucose 6-phosphate (R02739, EC 5.3.1.9). Catalysed by glucose-6-phosphate isomerase: SMD11_5096.
- alpha-D-Glucose 6-phosphate <=> beta-D-Fructose 6-phosphate (R02740, EC 5.3.1.9). Catalysed by glucose-6-phosphate isomerase: SMD11_5096.
- D-Fructose 6-phosphate <=> D-Fructose 1,6-bisphosphate. Diphosphate + D-Fructose 6-phosphate <=> Orthophosphate + D-Fructose 1,6-bisphosphate (R00764, EC 2.7.1.90). Catalysed by ATP-dependent phosphofructokinase / diphosphate-dependent phosphofructokinase: pfkA.
- Pyruvate <=> Phosphoenolpyruvate. ATP + Pyruvate + H2O <=> AMP + Phosphoenolpyruvate + Orthophosphate (R00199, EC 2.7.9.2). Catalysed by pyruvate, water dikinase: pps (SMD11_1057).
- Pyruvate <=> Phosphoenolpyruvate. ATP + Pyruvate + Orthophosphate <=> AMP + Phosphoenolpyruvate + Diphosphate (R00206, EC 2.7.9.1). Catalysed by pyruvate, orthophosphate dikinase: ppdK (SMD11_4651), ppdK (SMD11_6790).
- Acetyl-CoA => Acetate. ATP + Acetate + CoA <=> ADP + Acetyl-CoA + Orthophosphate (R00229, EC 6.2.1.13). Catalysed by acetate---CoA ligase (ADP-forming): SMD11_3930.
- Acetate => Acetyl-CoA. ATP + Acetate + CoA <=> AMP + Diphosphate + Acetyl-CoA (R00235, EC 6.2.1.1). Catalysed by acetyl-CoA synthetase: SMD11_1442, SMD11_3130.
- Acetaldehyde <=> Acetate. Acetaldehyde + NAD+ + H2O <=> Acetate + NADH + H+ (R00710, EC 1.2.1.3). Catalysed by aldehyde dehydrogenase (NAD+): SMD11_0431, SMD11_2586, SMD11_3058, SMD11_4764, SMD11_5313.
- Acetaldehyde <=> Acetate. Acetaldehyde + NADP+ + H2O <=> Acetate + NADPH + H+ (R00711, EC 1.2.1.-). Catalysed by aldehyde dehydrogenase: SMD11_5624.
- Ethanol <=> Acetaldehyde. Ethanol + NADP+ <=> Acetaldehyde + NADPH + H+ (R00746, EC 1.1.1.2). Catalysed by alcohol dehydrogenase (NADP+): yahK (SMD11_6458).
- Ethanol <=> Acetaldehyde. Ethanol + NAD+ <=> Acetaldehyde + NADH + H+ (R00754, EC 1.1.1.1). Catalysed by S-(hydroxymethyl)glutathione dehydrogenase / alcohol dehydrogenase: frmA (SMD11_4784).
- D-Glucose => alpha-D-Glucose 6-phosphate. Protein N(pi)-phospho-L-histidine + D-Glucose <=> Protein histidine + alpha-D-Glucose 6-phosphate (R02738, EC 2.7.1.199). Catalysed by sugar PTS system EIIA component: SMD11_5703.
- Salicin => Salicin 6-phosphate. Protein N(pi)-phospho-L-histidine + Salicin <=> Protein histidine + Salicin 6-phosphate (R04394, EC 2.7.1.-). Catalysed by sugar PTS system EIIA component: SMD11_5703.
- Salicin 6-phosphate => beta-D-Glucose 6-phosphate. Salicin 6-phosphate + H2O <=> Salicyl alcohol + beta-D-Glucose 6-phosphate (R05134, EC 3.2.1.86). Catalysed by 6-phospho-beta-glucosidase: SMD11_4474, SMD11_4610.
- Arbutin => Arbutin 6-phosphate. Protein N(pi)-phospho-L-histidine + Arbutin <=> Protein histidine + Arbutin 6-phosphate (R05132, EC 2.7.1.-). Catalysed by sugar PTS system EIIA component: SMD11_5703.
- Arbutin 6-phosphate => beta-D-Glucose 6-phosphate. Arbutin 6-phosphate + H2O <=> Hydroquinone + beta-D-Glucose 6-phosphate (R05133, EC 3.2.1.86). Catalysed by 6-phospho-beta-glucosidase: SMD11_4474, SMD11_4610.

[Modules complete in this genome]
- Glycolysis, core module involving three-carbon compounds (M00002)
- Gluconeogenesis, oxaloacetate => fructose-6P (M00003)
- Glycolysis (Embden-Meyerhof pathway), glucose => pyruvate (M00001)
- Pyruvate oxidation, pyruvate => acetyl-CoA (M00307)
